alpha-Linolenic acid metabolism - Mycobacteroides stephanolepidis
KEGG pathway mste00592
Organism: Mycobacteroides stephanolepidis (Prokaryotes > Bacteria > Actinomycetota > Mycobacteroides)
Genes are placed on KEGG's reference pathway by orthology. The organism may not use every step.
Class: Metabolism > Lipid metabolism

## Reactions
OPC8-CoA => trans-2-Enoyl-OPC8-CoA. OPC8-CoA + FAD <=> trans-2-Enoyl-OPC8-CoA + FADH2 (R07888, EC 1.3.3.6). Catalysed by acyl-CoA oxidase: MSTE_03719.
3-Oxo-OPC8-CoA => OPC6-CoA. OPC6-CoA + Acetyl-CoA <=> CoA + 3-Oxo-OPC8-CoA (R07891, EC 2.3.1.16). Catalysed by acetyl-CoA acyltransferase: MSTE_00339, MSTE_00558, MSTE_00571, MSTE_00944, MSTE_01785, MSTE_03485, MSTE_03523.
OPC6-CoA => trans-2-Enoyl-OPC6-CoA. OPC6-CoA + FAD <=> trans-2-Enoyl-OPC6-CoA + FADH2 (R07892, EC 1.3.3.6). Catalysed by acyl-CoA oxidase: MSTE_03719.
3-Oxo-OPC6-CoA => OPC4-CoA. OPC4-CoA + Acetyl-CoA <=> CoA + 3-Oxo-OPC6-CoA (R07895, EC 2.3.1.16). Catalysed by acetyl-CoA acyltransferase: MSTE_00339, MSTE_00558, MSTE_00571, MSTE_00944, MSTE_01785, MSTE_03485, MSTE_03523.
OPC4-CoA => trans-2-Enoyl-OPC4-CoA. OPC4-CoA + FAD <=> trans-2-Enoyl-OPC4-CoA + FADH2 (R07896, EC 1.3.3.6). Catalysed by acyl-CoA oxidase: MSTE_03719.
3-Oxo-OPC4-CoA => (+)-7-Isojasmonic acid CoA. (+)-7-Isojasmonic acid CoA + Acetyl-CoA <=> CoA + 3-Oxo-OPC4-CoA (R07899, EC 2.3.1.16). Catalysed by acetyl-CoA acyltransferase: MSTE_00339, MSTE_00558, MSTE_00571, MSTE_00944, MSTE_01785, MSTE_03485, MSTE_03523.
